Corynebacterium aurimucosum C_04_car
====================================

Carbohydrate-active enzymes of this genome, by CAZy family (locus or protein name [GenBank protein]).
Taxonomy ID: 169292
Lineage: cellular organisms; Bacteria; Bacillati; Actinomycetota; Actinomycetes; Mycobacteriales; Corynebacteriaceae; Corynebacterium
Glycoside Hydrolases (GH) in 17 proteins; GlycosylTransferases (GT) in 29 proteins; Carbohydrate Esterases (CE) in 6 proteins; Carbohydrate-Binding Modules (CBM) in 2 proteins

GH1 (1): ABZS45_07760 [XMX14715.1]
GH3 (1): ABZS45_11685 [XMX15451.1]
GH13 (2): ABZS45_07745 (TreS) [XMX14712.1]; ABZS45_05205 [XMX16593.1]
GH25 (1): ABZS45_05165 [XMX16585.1]
GH32 (2): ABZS45_05620 [XMX16674.1]; ABZS45_08525 [XMX14863.1]
GH76 (1): ABZS45_11950 [XMX15502.1]
GH77 (1): ABZS45_01345 (MalQ) [XMX15893.1]
GH183 (1): ABZS45_03615 [XMX16305.1]
GH184 (1): ABZS45_00710 [XMX15778.1]
GHnc (4): ABZS45_06645 [XMX14515.1]; ABZS45_06265 [XMX16795.1]; ABZS45_06725 [XMX14530.1]; ABZS45_06045 [XMX16755.1]
GT2 (4): ABZS45_11535 [XMX15421.1]; ABZS45_04225 [XMX16410.1]; ABZS45_07260 [XMX14621.1]; ABZS45_10115 [XMX15153.1]
GT2+GTnc (1): ABZS45_01575 [XMX15934.1]
GT4 (8): ABZS45_02025 [XMX16014.1]; ABZS45_08830 [XMX14917.1]; ABZS45_05615 (GlgA) [XMX16673.1]; ABZS45_06205 [XMX16783.1]; ABZS45_09125 (MshA) [XMX14975.1]; ABZS45_11650 [XMX15444.1]; ABZS45_01510 [XMX15923.1]; ABZS45_03330 [XMX16255.1]
GT20 (1): ABZS45_12450 [XMX15601.1]
GT28 (1): ABZS45_02150 (MurG) [XMX16036.1]
GT35 (1): ABZS45_02415 [XMX16085.1]
GT39 (1): ABZS45_06315 [XMX16894.1]
GT51 (2): ABZS45_09545 [XMX15056.1]; ABZS45_11150 [XMX15350.1]
GT53 (1): ABZS45_10160 [XMX15161.1]
GT81 (1): ABZS45_05640 [XMX16678.1]
GT85 (1): ABZS45_10155 [XMX15160.1]
GT87 (2): ABZS45_04995 [XMX16551.1]; ABZS45_12075 [XMX15527.1]
GT89 (1): ABZS45_11550 (fragment) [XMX15424.1]
GT119 (2): ABZS45_10370 [XMX15202.1]; ABZS45_02145 [XMX16035.1]
GTnc (1): ABZS45_01530 (fragment) [XMX15926.1]
CE1 (2): ABZS45_11555 [XMX15425.1]; ABZS45_11560 [XMX15426.1]
CE4 (1): ABZS45_10470 [XMX15221.1]
CE9 (1): ABZS45_09355 [XMX15021.1]
CE14 (2): ABZS45_05715 [XMX16692.1]; ABZS45_05985 (McA) [XMX16744.1]
CBM48+GH13 (2): ABZS45_05210 (GlgB) [XMX16594.1]; ABZS45_02320 (GlgX) [XMX16068.1]